Bacterial secretion system - Desulfonema magnum
KEGG pathway dmm03070
Organism: Desulfonema magnum (Prokaryotes > Bacteria > Thermodesulfobacteriota > Desulfonema)
The steps and any description are KEGG's general ones. This genome's genes are matched to them by orthology.
Class: Environmental Information Processing > Membrane transport

Gram-negative bacteria secrete a wide range of proteins whose functions include biogenesis of organelles, such as pilli and flagella, nutrient acquisition, virulence, and efflux of drugs and other toxins. Six distinct secretion systems have been shown to mediate protein export through the inner and outer membranes of Gram-negative bacteria. These pathways are highly conserved throughout the Gram-negative bacterial species. In Gram-positive bacteria, secreted proteins are commonly translocated across the single membrane by the Sec pathway or the two-arginine (Tat) pathway.

## Genes
dnm_020650: Outer membrane efflux protein [K12340]
dnm_048150: Outer membrane efflux protein [K12340]
dnm_079750: Outer membrane efflux protein [K12340]
dnm_059910: HylD family secretion domain-containing protein [K11003]
dnm_059940: Cyclic nucleotdide binding and ABC transporter permease domains-containing protein [K11004]
gspD (dnm_005020): General secrestion pathway protein D [K02453]
dnm_093330: Putative general secretion pathway protein D, GspD-like [K02453]
dnm_093310: Putative general secretion pathway protein C, GspC-like [K02452]
dnm_092090: Putative type II secretion system protein [K02455]
gspF (dnm_093190): General secretion pathway protein F [K02455]
gspG (dnm_007040): Type II secretion system protein G [K02456]
dnm_093200: Type II secretion system protein G domain-containing [K02456]
dnm_093210: Putative general secretion pathway protein G, GspG-like [K02456]
dnm_007030: Type II secretion system protein, GspH-like [K02457]
dnm_093230: Prepilin-type cleavage/methylation N-terminal domain-containing protein [K02457]
dnm_003380: Prepilin-type N-terminal cleavage/methylation domain-containing protein [K02458]
dnm_093240: Prepilin-type cleavage/methylation N-terminal domain-containing protein [K02458]
dnm_005090: Uncharacterized protein [K02459]
dnm_093250: Prepilin-type cleavage/methylation N-terminal domain-containing protein [K02459]
dnm_093260: Type II secretion system protein G domain-containing [K02460]
dnm_005070: Pilus assembly domains-containing protein [K02461]
dnm_093270: Pilus assembly protein domain-containing protein [K02461]
dnm_005060: Type II secretion system protein, protein M [K02462]
gspE (dnm_052530): General secretion pathway protein E [K02454; EC 7.4.2.8]
dnm_093370: Putative general secretion pathway protein E, GspE-like [K02454; EC 7.4.2.8]
secD (dnm_052360): Protein translocase subunit D [K03072]
secF (dnm_052370): Protein translocase subunit F [K03074]
dnm_013640: Protein translocase subunit, SecE-like [K03073]
dnm_030910: Protein-export membrane protein family protein, secG [K03075]
secY (dnm_013980): Protein translocase subunit [K03076]
yajC (dnm_052350): Sec translocon accessory complex subunit [K03210]
dnm_088310: Putative membrane protein insertase, YidC-like [K03217]
secA (dnm_028030): Protein translocase subunit SecA [K03070; EC 7.4.2.8]
ftsY (dnm_023730): Signal recognition particle receptor [K03110]
ffh (dnm_033880): Signal recognition particle protein [K03106; EC 3.6.5.4]
dnm_065410: Sec-independent protein translocase protein domain-containing protein [K03116]
dnm_034840: Protein transocase domain-containing protein [K03117]
tatC (dnm_034830): Sec-independent protein translocase protein [K03118]
dnm_018290: Type VI secretion protein domain-containing protein, RhsGE-like [K11904]
dnm_018140: Type VI secretion protein domain-containing protein, Hcp-like [K11903]
dnm_017850: Type VI secretion system protein domain-containing protein, IcmF-like [K11891]
dnm_017830: Type VI secretion system protein, DotU-like [K11892]
dnm_018280: Chaperone protein ClpB [K11907]
